Biotin metabolism in Bacteroides congonensis (metagenomic species pangenome msp_0061)
Subsystem of Gut microbiome atlas model msp_0061, a genome-scale metabolic model of Bacteroides congonensis (metagenomic species pangenome msp_0061). It holds 5 reactions.
The model file names no subsystems; reactions are grouped by the subsystem or pathway that their identifiers have in BiGG, VMH, KEGG or MetaCyc, so a group may be only a fragment of its pathway.

- PPi + Biotinyl-5-AMP → ATP + H+ + BIOT in the cytosol. Biotin:CoA ligase (AMP-forming) (EC 6.2.1.11, 6.3.4.9, 6.3.4.10, 6.3.4.11, 6.3.4.15), no gene assigned.
- ATP + CO2 + 7-8-Diaminononanoate → ADP + Phosphate + 3 H+ + Dethiobiotin in the cytosol. 7,8-Diaminononanoate:carbon-dioxide cyclo-ligase (EC 6.3.3.3), no gene assigned.
- L-Alanine + H+ + Pimeloyl-CoA → CoA + CO2 + 8-Amino-7-oxononanoate in the cytosol. 6-Carboxyhexanoyl-CoA:L-alanine C-carboxyhexanoyltransferase (EC 2.3.1.47), no gene assigned.
- 7-8-Diaminononanoate + S-Adenosyl-4-methylthio-2-oxobutanoate → S-Adenosyl-L-methionine + 8-Amino-7-oxononanoate in the cytosol. S-Adenosyl-L-methionine:8-amino-7-oxononanoate aminotransferase (EC 2.6.1.62), no gene assigned.
- Biotinyl-5-AMP + Apo-[carboxylase] → AMP + Holo-[carboxylase] in the cytosol. Biotinyl-5'-AMP:apo-[carboxylase] ligase (AMP-forming) (EC 6.3.4.9, 6.3.4.10, 6.3.4.11, 6.3.4.15), no gene assigned.